Organism: Yersinia pestis CO92
Source: YPES214092Cyc 21.5 (computationally predicted pathway/genome database)

Reactions in order:
1. D-4'-phosphopantothenate + L-cysteine + CTP => H+ + R-4'-phosphopantothenoyl-L-cysteine + diphosphate + CMP (EC 6.3.2.5)
   enzyme: bifunctional phosphopantothenoylcysteine decarboxylase/phosphopantothenate synthase, encoded by dfp (YPO0048)
2. H+ + R-4'-phosphopantothenoyl-L-cysteine => 4'-phosphopantetheine + CO2 (EC 4.1.1.36)
   enzyme: bifunctional phosphopantothenoylcysteine decarboxylase/phosphopantothenate synthase, encoded by dfp (YPO0048)
3. H+ + 4'-phosphopantetheine + ATP => 3'-dephospho-CoA + diphosphate (EC 2.7.7.3)
   enzyme: phosphopantetheine adenylyltransferase, encoded by coaD (YPO0053)
4. 3'-dephospho-CoA + ATP => H+ + coenzyme A + ADP (EC 2.7.1.24)
   enzyme: dephospho-CoA kinase, encoded by coaE (YPO3430)

Genes (3): coaBC, coaD, coaE

The pathway described above is: coenzyme A biosynthesis

Identifier: COA-PWY
Synonyms: CoA biosynthesis
Pathway class: Coenzyme A Biosynthesis
Part of: pantothenate and coenzyme A biosynthesis I
Evidence: computational
